A KEGG organism pathway
Organism: Thioclava litoralis (Prokaryotes > Bacteria > Alphaproteobacteria > Thioclava)
Genes are placed on KEGG's reference pathway by orthology. The organism may not use every step.
Only part of this genome's gene assignments is listed here.

Reaction sequence 1
1. D-Fructose 6-phosphate => D-Glucosamine 6-phosphate. L-Glutamine + D-Fructose 6-phosphate <=> L-Glutamate + D-Glucosamine 6-phosphate (R00768, EC 2.6.1.16). Catalysed by glutamine---fructose-6-phosphate transaminase (isomerizing): glmS (RPE78_01295).
2. D-Glucosamine 6-phosphate <=> alpha-D-Glucosamine 1-phosphate. alpha-D-Glucosamine 1-phosphate <=> D-Glucosamine 6-phosphate (R02060, EC 5.4.2.10). Catalysed by phosphoglucosamine mutase: glmM (RPE78_02310).
3. alpha-D-Glucosamine 1-phosphate => N-Acetyl-alpha-D-glucosamine 1-phosphate. Acetyl-CoA + alpha-D-Glucosamine 1-phosphate <=> CoA + N-Acetyl-alpha-D-glucosamine 1-phosphate (R05332, EC 2.3.1.157). Catalysed by bifunctional UDP-N-acetylglucosamine pyrophosphorylase / glucosamine-1-phosphate N-acetyltransferase: glmU (RPE78_01290).
4. N-Acetyl-alpha-D-glucosamine 1-phosphate => UDP-N-acetyl-alpha-D-glucosamine. UTP + N-Acetyl-alpha-D-glucosamine 1-phosphate <=> Diphosphate + UDP-N-acetyl-alpha-D-glucosamine (R00416, EC 2.7.7.23). Catalysed by bifunctional UDP-N-acetylglucosamine pyrophosphorylase / glucosamine-1-phosphate N-acetyltransferase: glmU.
5. UDP-N-acetyl-alpha-D-glucosamine => UDP-N-acetyl-3-(1-carboxyvinyl)-D-glucosamine. Phosphoenolpyruvate + UDP-N-acetyl-alpha-D-glucosamine <=> UDP-N-acetyl-3-(1-carboxyvinyl)-D-glucosamine + Orthophosphate (R00660, EC 2.5.1.7). Catalysed by UDP-N-acetylglucosamine 1-carboxyvinyltransferase: murA (RPE78_08985).
6. UDP-N-acetyl-3-(1-carboxyvinyl)-D-glucosamine => UDP-N-acetylmuramate. UDP-N-acetylmuramate + NAD+ <=> UDP-N-acetyl-3-(1-carboxyvinyl)-D-glucosamine + NADH + H+ (R03191, EC 1.3.1.98). Catalysed by UDP-N-acetylmuramate dehydrogenase: murB (RPE78_01650). Alternatively: UDP-N-acetylmuramate + NADP+ <=> UDP-N-acetyl-3-(1-carboxyvinyl)-D-glucosamine + NADPH + H+ (R03192, EC 1.3.1.98). Catalysed by UDP-N-acetylmuramate dehydrogenase: murB.

Reaction sequence 2 (genes listed for only part of it)
1. alpha-D-Glucose => alpha-D-Glucose 6-phosphate. Reaction R01786 or R02189.
2. alpha-D-Glucose 6-phosphate <=> D-Glucose 1-phosphate. D-Glucose 1-phosphate <=> alpha-D-Glucose 6-phosphate (R00959, EC 5.4.2.2). Catalysed by phosphoglucomutase: RPE78_12125.
3. D-Glucose 1-phosphate <=> UDP-glucose. UTP + D-Glucose 1-phosphate <=> Diphosphate + UDP-glucose (R00289, EC 2.7.7.9). Catalysed by UTP--glucose-1-phosphate uridylyltransferase: galU (RPE78_07800).

Further reactions
D-Mannose 6-phosphate <=> D-Mannose 1-phosphate (R01818, EC 5.4.2.8). Catalysed by phosphomannomutase: RPE78_17320.
UDP-glucose <=> UDP-alpha-D-galactose (R00291, EC 5.1.3.2). Catalysed by UDP-glucose 4-epimerase: galE (RPE78_07795).
N-Acetyl-D-glucosamine 6-phosphate => D-Glucosamine 6-phosphate. N-Acetyl-D-glucosamine 6-phosphate + H2O <=> D-Glucosamine 6-phosphate + Acetate (R02059, EC 3.5.1.25). Catalysed by N-acetylglucosamine-6-phosphate deacetylase: RPE78_15535.
alpha-D-Glucose 6-phosphate <=> beta-D-Fructose 6-phosphate (R02740, EC 5.3.1.9). Catalysed by glucose-6-phosphate isomerase: pgi (RPE78_11350).
alpha-D-Glucose 6-phosphate <=> D-Fructose 6-phosphate (R13199, EC 5.3.1.9). Catalysed by glucose-6-phosphate isomerase: pgi.
D-Glucose 1-phosphate => dTDP-glucose. dTTP + D-Glucose 1-phosphate <=> Diphosphate + dTDP-glucose (R02328, EC 2.7.7.24). Catalysed by glucose-1-phosphate thymidylyltransferase: rfbA (RPE78_13745).

This pathway is Amino sugar and nucleotide sugar metabolism - Thioclava litoralis.
KEGG pathway tlb00520
Class: Metabolism > Glycan biosynthesis and metabolism

Modules complete in this genome
UDP-Glc biosynthesis, Glc => UDP-Glc (M00549)
UDP-GlcNAc biosynthesis, prokaryotes, Fru-6P => UDP-GlcNAc (M00909)
UDP-MurNAc biosynthesis, Fru-6P => UDP-MurNAc (M00995)
GDP-Man biosynthesis, Fru-6P => GDP-Man (M01000)
